# Taurine and hypotaurine metabolism - Lacticaseibacillus pabuli
KEGG pathway lpab00430
Organism: Lacticaseibacillus pabuli (Prokaryotes > Bacteria > Bacilli > Lacticaseibacillus)
Genes are placed on KEGG's reference pathway by orthology. The organism may not use every step.
Only part of this genome's gene assignments is listed here.
Class: Metabolism > Metabolism of other amino acids

[Reactions]
- Acetyl-CoA <=> Acetyl phosphate. Acetyl-CoA + Orthophosphate <=> CoA + Acetyl phosphate (R00230, EC 2.3.1.8). Catalysed by phosphate acetyltransferase: pta (PQ472_08430).

[Modules complete in this genome]
- Phosphate acetyltransferase-acetate kinase pathway, acetyl-CoA => acetate (M00579)
